GDP-L-fucose biosynthesis via de novo pathway in Botrimarina hoheduenensis

Class: Nucleotide-sugar biosynthesis. Proteins placed by automatic annotation (unreviewed entries).

Sub-pathway: GDP-L-fucose from GDP-alpha-D-mannose
Step 2 of 2: GDP-L-fucose synthase (EC 1.1.1.271). Genes: fcl (Pla111_18730, A0A5C5WAY5)
  GDP-beta-L-fucose + NADP(+) = GDP-4-dehydro-alpha-D-rhamnose + NADPH + H(+) [RHEA:18885]
